Organism: Triticum dicoccoides
Source: MapMan bin assignment (PLAZA 5.0)

Genes assigned to this bin (2):
- TRIDC5AG017540
- TRIDC5BG019220

MapMan bin: Coenzyme metabolism > NAD/NADP biosynthesis > de-novo pathway > quinolinate synthase
Identifier: 7.9.1.2
Parent bin: Coenzyme metabolism > NAD/NADP biosynthesis > de-novo pathway
